Organism: Escherichia fergusonii ATCC 35469. Proteins placed by automatic annotation (unreviewed entries).

Sub-pathway: XMP from IMP
Step 1 of 1: IMP dehydrogenase (EC 1.1.1.205). Genes: guaB (EFER_0667, B7LKD3)
  IMP + NAD(+) + H2O = XMP + NADH + H(+) [RHEA:11708]

Pathway: XMP biosynthesis via de novo pathway (purine metabolism) in Escherichia fergusonii ATCC 35469.
